TRNA-queuosine biosynthesis in Vibrio algicola

Class: tRNA modification. Proteins placed by automatic annotation (unreviewed entries).

Member: preQ1 synthase (EC 1.7.1.13). Genes: queF (GFB47_02855, A0A5Q0TC42)
  7-aminomethyl-7-carbaguanine + 2 NADP(+) = 7-cyano-7-carbaguanine + 2 NADPH + 3 H(+) [RHEA:13409]
Member: tRNA-guanosine(34) preQ1 transglycosylase (EC 2.4.2.29). Genes: tgt (GFB47_08805, A0A5Q0TK92)
  7-aminomethyl-7-carbaguanine + guanosine(34) in tRNA = 7-aminomethyl-7-carbaguanosine(34) in tRNA + guanine [RHEA:24104]
Member: S-adenosylmethionine:tRNA ribosyltransferase-isomerase (EC 2.4.99.17). Genes: queA (GFB47_08810, A0A5Q0TEC8)
  7-aminomethyl-7-carbaguanosine(34) in tRNA + S-adenosyl-L-methionine = epoxyqueuosine(34) in tRNA + adenine + L-methionine + 2 H(+) [RHEA:32155]
Member: epoxyqueuosine reductase (EC 1.17.99.6). Genes: queG (GFB47_09650, A0A5Q0TIA6)
  epoxyqueuosine(34) in tRNA + AH2 = queuosine(34) in tRNA + A + H2O [RHEA:32159]
